Exercise-induced circadian regulation
Pan troglodytes pathway, WikiPathways WP410
This pathway was inferred from Homo sapiens pathway WP410.gpml (WP410_r141645) with a 94.0% conversion rate.
Classified as: cell of skeletal muscle; regulatory pathway

Human genes regulated in the diurnal comparison with orthologues that display circadian regulation in mouse heart and liver (Panda 2002, Storch 2002), and SCN (Panda 2002). The 608 significantly regulated (P < 0.05) hSkM genes identified in the diurnal comparison (0800 h and 2000 h) were subjected to an additional statistical filter of absolute fold change > 20% (n = 239) and linked to mouse circadianally regulated orthologues. This pathway represents the resultant 44 putative hSkM circadianally regulated genes; L, promoter for the light-responsive element; E, E-box (Clock/Bmal1 promoter). Orthologue information is denoted to the left of the gene boxes: mHrts and mLvrs, mouse orthologue was circadianally regulated as described  (Storch 2002) in mouse heart or liver, respectively; mLvrp and mSCNp, mouse orthologue was diurnally regulated as described (Panda 2002) in mouse liver or SCN, respectively.
Based on Zambon et al, Genome Biol. 2003;4(10):R61.

Proteins on this pathway have targeted assays available via the CPTAC Assay Portal

How the pathway is wired (the order is not curated; it follows the arrows of the diagram):
1. CRY1 [nucleus] leads to CRY1
2. CRY2 [nucleus] leads to CRY2
3. CRY2:CRY1:PER2:PER1 complex inhibits (CLOCK, ARNTL (BMAL1))
4. E-Box [nucleus] -> PER1 [nucleus] (transcription/translation)
5. PER1 [nucleus] leads to PER1
6. E-Box [nucleus] -> PER2 [nucleus] (transcription/translation)
7. PER2 [nucleus] leads to PER2

Also drawn, without a connecting line: HERPUD1; UCP3; PPP2CB; GSTM3; ERC2; UGP2; PSMA4; AZIN1; CLDN5; SUMO1; PIGF; PPP1R3C; TUBB3; GFRA1; HLA-DMA (PATR-DMA); TAB2; HSPA8; QKI; DNAJA1; SUMO3; BTG1; GSTP1; EIF4G2; NCKAP1; TOB1; VAPA; MYF6 [nucleus]; G0S2; STBD1; CEBPB [nucleus]; DAZAP2; NR1D2 [nucleus]; IDI1; RBPMS [nucleus]; KLF9 [nucleus]; HIST1H2BN (H2BC15) [nucleus]; ETV6 [nucleus]; PURA [nucleus]; NCOA4 [nucleus]; SF3A3 [nucleus]; CBX3 [nucleus]; ZFR [nucleus]

Members (48): ZFR, NCKAP1, CLDN5, CRY1, PATR-DMA, STBD1, PPP2CB, GFRA1, CEBPB, HERPUD1, HSPA8, ERC2, QKI, TUBB3, VAPA, TOB1, PER1, DAZAP2, MYF6, IDI1, KLF9, GSTP1, CRY2, BTG1, GSTM3, PPP1R3C, NCOA4, CLOCK, SUMO1, RBPMS, PURA, PIGF, NR1D2, PSMA4, BMAL1, UGP2, SUMO3, TAB2, SF3A3, EIF4G2, DNAJA1, PER2, H2BC15, UCP3, CBX3, G0S2, ETV6, AZIN1

Diagram labels: Protein modification; Metabolism; mHrts Lvrsp; mHrts; mLvrp mSCNp; mLvrs; Structural / cytoskeleton; mHrts mLvrs,p; mSCNp; mLvrs,p; Signaling; Chaperone; mHrts mLvrs; mHrts mLvrs, mSCNp; mLvrp; Other; Cell Cycle; Nucleus; mLvrs,p SCNp; Transcription; mHrts mLvrp; DNA/RNA binding; mHrts mLvrs,p mSCNp
Notes on components:
- QKI: 95096 at (mouse)
References:
- Zambon AC et al. (2003) Time- and exercise-dependent gene regulation in human skeletal muscle. Genome Biol. PMID 14519196
- Storch KF et al. (2002) Extensive and divergent circadian gene expression in liver and heart. Nature. PMID 11967526
- Panda S et al. (2002) Coordinated transcription of key pathways in the mouse by the circadian clock. Cell. PMID 12015981